# Complement and coagulation cascades - Leopardus geoffroyi (Geoffroy's cat)
KEGG pathway lgf04610
Organism: Leopardus geoffroyi (Geoffroy's cat) (Eukaryotes > Animals > Mammals > Carnivora)
Derived from the reference map by orthology, which does not show that the pathway is active here.
Class: Organismal Systems > Immune system

The complement system is a proteolytic cascade in blood plasma and a mediator of innate immunity, a nonspecific defense mechanism against pathogens. There are three pathways of complement activation: the classical pathway, the lectin pathway, and the alternative pathway. All of these pathways generate a crucial enzymatic activity that, in turn, generates the effector molecules of complement. The main consequences of complement activation are the opsonization of pathogens, the recruitment of inflammatory and immunocompetent cells, and the direct killing of pathogens. Blood coagulation is another series of proenzyme-to-serine protease conversions, culminating the formation of thrombin, the enzyme responsible for the conversion of soluble fibrinogen to the insoluble fibrin clot. Protease-activated receptors, such as those activated by thrombin, are members of G protein-coupled receptors and function as a mediator of innate immunity. The kallikrein-kinin system is an endogenous metabolic cascade, triggering of which results in the release of vasoactive kinins (bradykinin-related peptides). Kinin peptides are implicated in many physiological and pathological processes including the regulation of blood pressure and sodium homeostasis, inflammatory processes, and the cardioprotective effects of preconditioning.

## Interactions and regulation (reference wiring, genes placed by orthology)
* Key: -> activation, -| inhibition, => induced expression, =| repressed expression, --- binding, -+- dissociation, ..> indirect effect, -/- lost interaction, ... state change.
* F7 -> Coagulation factor VIIa
* 123605204 [C3] -> Complement C3(H2O)
* the complex of Complement C3(H2O) + CFD -> Complement C3(H2O)/Complement factor Bb
* Complement C3(H2O)/Complement factor Bb -> 123605204 [C3]
* 123605204 [C3] -> Complement component 3b
* SERPINC1/SERPINA5 -| Coagulation factor IXa
* the complex of Coagulation factor IXa + Coagulation factor VIIIa -> 123600318 [F10]
* 123600318 [F10] -> Coagulation factor Xa
* the complex of VWF + F8 -> Coagulation factor VIIIa
* SERPINC1/SERPING1 -| Coagulation factor XIa; Coagulation factor XIIa; Plasma kallikrein
* Coagulation factor XIIa -> F11; KLKB1
* F11 -> Coagulation factor XIa
* Coagulation factor XIa -> F9
* F9 -> Coagulation factor IXa
* KLKB1 -> Plasma kallikrein
* Plasma kallikrein -> F12; KNG1; PLG
* F12 -> Coagulation factor XIIa
* KNG1 -> Bradykinin
* Bradykinin -> 123584281 [BDKRB2]
* PLG -> Plasmin
* Plasmin -> 123605204 [C3]; 123592841 [C5]
* 123605204 [C3] -> C3a anaphylatoxin
* C3a anaphylatoxin -> C3AR1
* 123592841 [C5] -> Complement component 5b; C5a anaphylatoxin
* C5a anaphylatoxin -> C5AR1
* SERPING1 -| C1QA group (C1QA, C1QB, C1QC, C1R, C1S); the complex of MBL2 + MASP1/MASP2
* C1QA group -> 123608167 [C4]; C2
* 123608167 [C4] -> Complement component 4b/Complement component 2a
* Complement component 4b/Complement component 2a -> 123605204 [C3]
* C2 -> Complement component 4b/Complement component 2a
* the complex of MBL2 + MASP1/MASP2 -> 123608167 [C4]; C2
* CFD -> the complex of Complement C3(H2O) + CFB
* TFPI -| Coagulation factor VIIa; Coagulation factor Xa
* the complex of F3 + Coagulation factor VIIa -> 123600318 [F10]
* the complex of Coagulation factor Xa + Coagulation factor Va -> F2
* F2 -> Thrombin
* Thrombin -> FGA/FGB/FGG; F13A1/F13B; F2R; F2RL2/F2RL3; CPB2; 123605204 [C3]; 123592841 [C5]
* F13A1/F13B -> Coagulation factor XIIIa
* CPB2 -| Plasmin
* FGA/FGB/FGG -> Fibrin
* F5 -> Coagulation factor Va
* SERPINA5 -| APC
* APC -| SERPINE1/SERPINA5/SERPINE2
* APC -> F2R
* SERPINE1/SERPINA5/SERPINE2 -| PLAT; PLAU
* PLAU -> PLG; PLAUR
* PLAT -> PLG
* the complex of Complement component 3b + CFD -> Complement component 3b/Complement factor Bb
* Complement component 3b/Complement factor Bb -> 123605204 [C3]
* CFD -> the complex of Complement component 3b + CFB
* SERPINC1/SERPINA5 -| Coagulation factor Xa
* the complex of Thrombin + THBD + PROCR -> PROC
* PROC -> APC
* the complex of APC + PROS1 -| Coagulation factor Va; Coagulation factor VIIIa
* A2M -| PLAU
* SERPINA1/SERPING1 -| PLAU
* the complex of C4BPA/CD46/123586562 [CD46] + CFI -> Complement component 4b
* Complement component 4b/Complement component 2a/Complement component 3b -> 123592841 [C5]
* Complement component 3b/Complement factor Bb -> 123592841 [C5]
* the complex of CFI + CR1L/CD46/123586562 [CD46] -> Complement component 3b
* Complement component 3b -> VSIG4; CR1L
* SERPINC1 group (SERPINC1, SERPINA5, SERPIND1, SERPINE2) -| Thrombin
* A2M -| Thrombin
* A2M -| Plasmin
* SERPINA1/SERPINE2/SERPING1 -| Plasmin
* CD59 -| Complement component 5b
* the complex of CFI + CR1L -> Complement iC3b
* Complement iC3b -> VSIG4; CR1L; 123587007 [CR2]; ITGB2/123588941 [ITGAM]; ITGAX/ITGB2
* Complement component 3d -> 123587007 [CR2]
* CLU -| Complement component 5b
* VTN -| the complex of C6 group (C6, C7, C8A, C8B, C8G, C9) + Complement component 5b

## Genes
* CPB2 (123597612): carboxypeptidase B2 [K01300; EC 3.4.17.20]
* F2 (123602283): coagulation factor II (thrombin) [K01313; EC 3.4.21.5]
* 123600318: coagulation factor X [K01314; EC 3.4.21.6]
* PLG (123609260): plasminogen [K01315; EC 3.4.21.7]
* F7 (123600280): coagulation factor VII [K01320; EC 3.4.21.21]
* F9 (123594640): coagulation factor IX (Christmas factor) [K01321; EC 3.4.21.22]
* F11 (123585651): coagulation factor XI [K01323; EC 3.4.21.27]
* KLKB1 (123585621): plasma kallikrein [K01324; EC 3.4.21.34]
* F12 (123581196): (RefSeq) coagulation factor XII [K01328; EC 3.4.21.38]
* C1R (123589932): complement component 1, r subcomponent [K01330; EC 3.4.21.41]
* C1S (123590192): complement component 1, s subcomponent [K01331; EC 3.4.21.42]
* C2 (123608169): complement component 2 [K01332; EC 3.4.21.43]
* CFI (123593878): complement factor I [K01333; EC 3.4.21.45]
* CFD (123604969): complement factor D [K01334; EC 3.4.21.46]
* CFB (123608170): complement factor B [K01335; EC 3.4.21.47]
* PLAT (123588357): tissue plasminogen activator [K01343; EC 3.4.21.68]
* PROC (123598762): protein C (activated) [K01344; EC 3.4.21.69]
* PLAU (123577407): urokinase plasminogen activator [K01348; EC 3.4.21.73]
* KNG1 (123611131): kininogen [K03898]
* F8 (123595043): coagulation factor VIII [K03899]
* VWF (123591743): von Willebrand factor [K03900]
* F3 (123598273): (RefSeq) tissue factor [K03901]
* F5 (123585147): coagulation factor V (labile factor) [K03902]
* FGA (123591195): fibrinogen alpha chain [K03903]
* FGB (123591207): fibrinogen beta chain [K03904]
* FGG (123591190): fibrinogen gamma chain [K03905]
* F13B (123586982): coagulation factor XIII B polypeptide [K03906]
* THBD (123580570): (RefSeq) thrombomodulin [K03907]
* PROS1 (123610758): protein S [K03908]
* TFPI (123599197): tissue factor pathway inhibitor [K03909]
* A2M (123590075): alpha-2-macroglobulin [K03910]
* SERPINC1 (123585062): antithrombin III [K03911]
* SERPIND1 (123587673): heparin cofactor II [K03912]
* SERPINA5 (123584260): protein C inhibitor [K03913]
* F2R (123607055): coagulation factor II (thrombin) receptor [K03914]
* 123584281: bradykinin receptor B2 [K03916]
* F13A1 (123608075): coagulation factor XIII A1 polypeptide [K03917; EC 2.3.2.13]
* SERPINE1 (123589738): plasminogen activator inhibitor 1 [K03982]
* SERPINA1 (123584254): alpha-1-antitrypsin [K03984]
* PLAUR (123578840): (RefSeq) urokinase plasminogen activator surface receptor isoform X1 [K03985]
* C1QA (123597351): complement C1q subcomponent subunit A [K03986]
* C1QB (123597353): complement C1q subcomponent subunit B [K03987]
* C1QC (123597352): complement C1q subcomponent subunit C [K03988]
* 123608167: complement component 4 [K03989]
* 123605204: complement C3-like [K03990]
* MBL2 (123576678): mannose-binding lectin [K03991]
* MASP1 (123611116): mannan-binding lectin serine protease 1 [K03992; EC 3.4.21.-]
* MASP2 (123597170): mannan-binding lectin serine protease 2 [K03993; EC 3.4.21.104]
* 123592841: complement component 5 [K03994]
* C6 (123577259): complement component 6 [K03995]
* C7 (123577317): complement component 7 [K03996]
* C8A (123597963): complement component 8 subunit alpha [K03997]
* C8B (123597964): complement component 8 subunit beta [K03998]
* C8G (123593500): complement component 8 subunit gamma [K03999]
* C9 (123577432): complement component 9 [K04000]
* SERPING1 (123601707): C1 inhibitor [K04001]
* C4BPA (123587004): complement component 4 binding protein alpha [K04002]
* CD55 (123587009): (RefSeq) complement decay-accelerating factor isoform X1 [K04006]
* 123586562: membrane cofactor protein-like [K04007]
* CD46 (123587011): (RefSeq) membrane cofactor protein isoform X1 [K04007]
* CD59 (123601560): (RefSeq) CD59 glycoprotein [K04008]
* C3AR1 (123591945): C3a anaphylatoxin chemotactic receptor [K04009]
* C5AR1 (123578759): (RefSeq) C5a anaphylatoxin chemotactic receptor 1 isoform X1 [K04010]
* CR1L (123587008): (RefSeq) complement component receptor 1-like protein [K04011]
* 123587007: complement receptor type 2-like isoform X1 [K04012]
* F2RL2 (123607082): coagulation factor II (thrombin) receptor-like 2 [K04235]
* F2RL3 (123605489): coagulation factor II (thrombin) receptor-like 3 [K04236]
* VTN (123603272): vitronectin [K06251]
* 123588941: integrin alpha-M-like isoform X1 [K06461]
* ITGAX (123588931): (RefSeq) integrin alpha-X isoform X1 [K06462]
* ITGB2 (123610471): (RefSeq) integrin beta-2 [K06464]
* PROCR (123579573): (RefSeq) endothelial protein C receptor [K06557]
* SERPINE2 (123599545): glia-derived nexin [K16643]
* CLU (123589319): clusterin [K17252]
* VSIG4 (123594283): V-set and immunoglobulin domain-containing protein 4 [K19822]
* 123584992: complement factor H-related protein 1/2/3 [K23815]
* CFHR5 (123586983): complement factor H-related protein 5 [K23817]
* ADTRP (123608030): androgen-dependent TFPI-regulating protein [K29010]
